Path2Models BMID000000141967: genome-scale metabolic model of Aedes aegypti
Generated automatically from KEGG and MetaCyc with the SuBliMinaL Toolbox for the Path2Models project (PMID 24180668). The file also holds 1221 placeholder transport steps without genes, one for each metabolite, which are not listed.

The model has 1196 reactions, 2384 metabolites and 871 genes. Metabolites by compartment: intracellular 1176, extracellular 1175, biomass 33.
The model assigns no subsystems; reactions are grouped by the KEGG pathway of their KEGG reaction, so a group may be only a fragment of its pathway. Arrows are two-way because the pipeline did not curate directions.

Subsystems (reactions, genes):
- Purine metabolism: 91, 115
- Pyrimidine metabolism: 72, 76
- Fatty acid biosynthesis: 46, 23
- Arginine and proline metabolism: 44, 39
- Amino sugar and nucleotide sugar metabolism: 39, 46
- Glycerophospholipid metabolism: 38, 48
- Glycolysis / Gluconeogenesis: 36, 37
- Valine, leucine and isoleucine degradation: 35, 35
- Pyruvate metabolism: 34, 41
- Fatty acid degradation: 34, 31
- Glycine, serine and threonine metabolism: 33, 30
- Fatty acid elongation: 31, 28
- Alanine, aspartate and glutamate metabolism: 29, 30
- N-Glycan biosynthesis: 29, 37
- Cysteine and methionine metabolism: 27, 21
- Citrate cycle (TCA cycle): 26, 33
- One carbon pool by folate: 25, 14
- Sphingolipid metabolism: 25, 28
- Inositol phosphate metabolism: 24, 33
- Galactose metabolism: 24, 24
- Carbon fixation pathways in prokaryotes: 24, 50
- Aminoacyl-tRNA biosynthesis: 24, 42
- Metabolism of xenobiotics by cytochrome P450: 24, 18
- Tryptophan metabolism: 23, 19
- Folate biosynthesis: 23, 17
- Glutathione metabolism: 21, 44
- Methane metabolism: 20, 33
- Pentose phosphate pathway: 20, 18
- Starch and sucrose metabolism: 20, 29
- Lysine degradation: 20, 35
- Fructose and mannose metabolism: 19, 20
- Glyoxylate and dicarboxylate metabolism: 19, 28
- Tyrosine metabolism: 19, 14
- Reactions with no subsystem: 18, 28
- Ubiquinone and other terpenoid-quinone biosynthesis: 18, 11
- Porphyrin and chlorophyll metabolism: 18, 20
- Propanoate metabolism: 17, 17
- Various types of N-glycan biosynthesis: 17, 24
- Carbon fixation in photosynthetic organisms: 16, 22
- Biosynthesis of unsaturated fatty acids: 16, 21
- beta-Alanine metabolism: 16, 19
- Pantothenate and CoA biosynthesis: 16, 14
- Glycerolipid metabolism: 16, 27
- Insect hormone biosynthesis: 16, 14
- Butanoate metabolism: 15, 29
- Terpenoid backbone biosynthesis: 15, 21
- Glycosaminoglycan degradation: 14, 14
- Pentose and glucuronate interconversions: 12, 16
- Ether lipid metabolism: 12, 18
- Vitamin B6 metabolism: 12, 4
- Drug metabolism - other enzymes: 12, 18
- Nicotinate and nicotinamide metabolism: 11, 11
- Steroid biosynthesis: 10, 4
- Phenylalanine metabolism: 10, 14
- Glycosylphosphatidylinositol(GPI)-anchor biosynthesis: 10, 18
- Drug metabolism - cytochrome P450: 10, 18
- Selenocompound metabolism: 9, 10
- Glycosaminoglycan biosynthesis - heparan sulfate / heparin: 9, 7
- Other types of O-glycan biosynthesis: 8, 10
- Primary bile acid biosynthesis: 8, 3
- Phenylalanine, tyrosine and tryptophan biosynthesis: 7, 3
- Taurine and hypotaurine metabolism: 7, 17
- Valine, leucine and isoleucine biosynthesis: 7, 3
- Glycosaminoglycan biosynthesis - chondroitin sulfate / dermatan sulfate: 7, 7
- Retinol metabolism: 7, 10
- Steroid hormone biosynthesis: 7, 2
- Sulfur metabolism: 6, 4
- Caffeine metabolism: 6, 3
- Lysine biosynthesis: 6, 5
- Arachidonic acid metabolism: 6, 17
- Thiamine metabolism: 6, 3
- Ascorbate and aldarate metabolism: 5, 9
- Isoquinoline alkaloid biosynthesis: 5, 6
- Nitrogen metabolism: 5, 6
- Cyanoamino acid metabolism: 5, 8
- Histidine metabolism: 5, 9
- alpha-Linolenic acid metabolism: 5, 10
- Lipoic acid metabolism: 5, 3
- Chloroalkane and chloroalkene degradation: 5, 3
- Synthesis and degradation of ketone bodies: 4, 5
- D-Glutamine and D-glutamate metabolism: 4, 6
- Glycosphingolipid biosynthesis - globo series: 4, 9
- Glycosphingolipid biosynthesis - ganglio series: 4, 7
- Biotin metabolism: 4, 2
- Benzoate degradation: 3, 6
- Glucosinolate biosynthesis: 3, 1
- Styrene degradation: 3, 3
- D-Arginine and D-ornithine metabolism: 3, 1
- Glycosphingolipid biosynthesis - lacto and neolacto series: 3, 3
- Phenylpropanoid biosynthesis: 3, 2
- Tropane, piperidine and pyridine alkaloid biosynthesis: 2, 3
- Mucin type O-Glycan biosynthesis: 2, 10
- Streptomycin biosynthesis: 2, 4
- Riboflavin metabolism: 2, 6
- Phosphonate and phosphinate metabolism: 2, 4
- Caprolactam degradation: 2, 4
- Aminobenzoate degradation: 1, 3
- Novobiocin biosynthesis: 1, 3
- Betalain biosynthesis: 1, 2
- Indole alkaloid biosynthesis: 1, 2
- Tetracycline biosynthesis: 1, 1
- Aflatoxin biosynthesis: 1, 1
- Linoleic acid metabolism: 1, 7
- Zeatin biosynthesis: 1, 2

Biomass reaction BIOMASS_REACTION: glycine + L-tyrosine zwitterion + L-aspartate(1-) + L-lysinium(1+) + L-threonine zwitterion + L-isoleucine zwitterion + L-leucine zwitterion + L-valine zwitterion + L-argininium(1+) + L-asparagine zwitterion + glutamate(1-) + L-glutamine zwitterion + L-proline + L-histidine zwitterion + L-alanine zwitterion + L-serine + L-cysteine zwitterion + L-methionine zwitterion + L-phenylalanine + L-tryptophan zwitterion + AMP + GMP(3-) + CMP + UMP(2-) + dAMP + dGMP(2-) + dCMP(2-) + dTMP + glycogen + ATP => ADP + phosphate + biomass